EMBL GEMs Desulfotomaculum acetoxidans DSM 771: Butanoate metabolism
Organism: Desulfotomaculum acetoxidans DSM 771
3 reactions and 2 genes.
The model file names no subsystems; reactions are grouped by the subsystem or pathway that their identifiers have in BiGG, VMH, KEGG or MetaCyc, so a group may be only a fragment of its pathway.

1. 4-hydroxybutanoyl-CoA dehydratase (4HBCOAH)
   4-Hydroxybutanoyl-CoA => H2O + Vinylacetyl-CoA  (cytosol)

2. R R  butanediol dehydrogenase (BTDD_RR), EC 1.1.1.4
   NAD+ + R R 2 3 Butanediol <=> H+ + NADH + R Acetoin  (cytosol)
   Genes: WP_015757151.1

3. HCO3 equilibration reaction (HCO3E), EC 4.2.1.1
   CO2 + H2O <=> H+ + Bicarbonate  (cytosol)
   Genes: WP_015757305.1 (can also be spontaneous)